Selenocompound metabolism - Staphylococcus gallinarum
KEGG pathway sgai00450
Organism: Staphylococcus gallinarum (Prokaryotes > Bacteria > Bacilli > Staphylococcus)
Derived from the reference map by orthology, which does not show that the pathway is active here.
Only part of this genome's gene assignments is listed here.
Class: Metabolism > Metabolism of other amino acids

Reactions:
- Selenate => Adenylyl selenate. ATP + Selenate <=> Diphosphate + Adenylyl selenate (R04929, EC 2.7.7.4). Catalysed by sulfate adenylyltransferase: sat (K3U27_11620).
- L-Selenocysteine => L-Selenocystathionine. O-Phosphorylhomoserine + L-Selenocysteine <=> L-Selenocystathionine + Orthophosphate (R04944, EC 2.5.1.48). Catalysed by cystathionine gamma-synthase: K3U27_11575.
- L-Selenocystathionine => Selenohomocysteine. L-Selenocystathionine + H2O <=> Selenohomocysteine + Ammonia + Pyruvate (R04941, EC 4.4.1.13). Catalysed by cysteine-S-conjugate beta-lyase: K3U27_11570.
- Selenohomocysteine => L-Selenomethionine. Selenohomocysteine + 5-Methyltetrahydropteroyltri-L-glutamate <=> L-Selenomethionine + Tetrahydropteroyltri-L-glutamate (R09365, EC 2.1.1.13, 2.1.1.14). Catalysed by 5-methyltetrahydropteroyltriglutamate--homocysteine methyltransferase: metE (K3U27_11560); methionine synthase / methylenetetrahydrofolate reductase (NADH): K3U27_11565.
- L-Selenomethionine => Selenomethionyl-tRNA(Met). ATP + L-Selenomethionine + tRNA(Met) <=> AMP + Diphosphate + Selenomethionyl-tRNA(Met) (R04773, EC 6.1.1.10). Catalysed by methionyl-tRNA synthetase: metG (K3U27_13530).
- L-Selenocysteine => L-Selenocystathionine. O-Succinyl-L-homoserine + L-Selenocysteine <=> L-Selenocystathionine + Succinate (R04946, EC 2.5.1.48). Catalysed by cystathionine gamma-synthase: K3U27_11575.
- Selenite => Hydrogen selenide. Hydrogen selenide + 3 NADP+ + 3 H2O <=> Selenite + 3 NADPH + 5 H+ (R03596, EC 1.8.1.9). Catalysed by thioredoxin reductase (NADPH): trxB (K3U27_01525).
- Methylselenic acid => Methaneselenol. 2 NADPH + 2 H+ + Methylselenic acid <=> 2 NADP+ + 2 H2O + Methaneselenol (R09372, EC 1.8.1.9). Catalysed by thioredoxin reductase (NADPH): trxB.
